Heme synthesis in Fusobacterium necrogenes NCTC10723
Subsystem of AGORA2 Fusobacterium necrogenes NCTC10723, a genome-scale metabolic model of Fusobacterium necrogenes NCTC10723, version 2.01. It holds 5 reactions and 5 genes.

1. Coproporphyrinogen Oxidase (O2 Required) (CPPPGO), EC 1.3.3.3
   Coproporphyrinogen III + 2 H+ + O2 => 2 CO2 + 2 H2O + Protoporphyrinogen IX  (cytosol)
   Genes: Fusobacterium_necrogenes_NCTC10723__.RAST.CDS.1036

2. glutamate-1-semialdehyde aminotransferase (G1SAT), EC 5.4.3.8
   L-Glutamate 1-semialdehyde <=> 5-Amino-4-oxopentanoate  (cytosol)
   Genes: Fusobacterium_necrogenes_NCTC10723__.RAST.CDS.1580

3. Porphobilinogen Synthase (PPBNGS), EC 4.2.1.24
   2 5-Amino-4-oxopentanoate => 2 H2O + H+ + Porphobilinogen  (cytosol)
   Genes: Fusobacterium_necrogenes_NCTC10723__.RAST.CDS.1579

4. Hydroxymethylbilane Synthase (HMBS), EC 2.5.1.61, 4.3.1.8
   H2O + 4 Porphobilinogen => Hydroxymethylbilane + 4 Ammonium  (cytosol)
   Genes: Fusobacterium_necrogenes_NCTC10723__.RAST.CDS.1577

5. Uroporphyrinogen-Iii Synthase (UPP3S), EC 4.2.1.75
   Hydroxymethylbilane => H2O + Uroporphyrinogen III  (cytosol)
   Genes: Fusobacterium_necrogenes_NCTC10723__.RAST.CDS.1578